Peroxisome - yeast - Aspergillus oryzae
KEGG pathway aor04149
Organism: Aspergillus oryzae (Eukaryotes > Fungi > Ascomycetes > Eurotiomycetes)
Genes are placed on KEGG's reference pathway by orthology. The organism may not use every step.
Class: Cellular Processes > Transport and catabolism

Genes
  unnamed protein product (AO090701000730): transport protein Sec61, alpha subunit [K10956]
  unnamed protein product (AO090003000853): predicted protein [K09481]
  unnamed protein product (AO090003000688): putative arsenite-translocating ATPase [K01551; EC 7.3.2.7, 7.3.-.-]
  unnamed protein product (AO090701000799): predicted protein [K28906]
  unnamed protein product (AO090005000101): predicted protein [K28907]
  unnamed protein product (AO090103000317): predicted protein [K28992]
  unnamed protein product (AO090012001013): predicted protein [K13335]
  unnamed protein product (AO090009000627): predicted protein [K13336]
  unnamed protein product (AO090003000644): predicted protein [K13337]
  unnamed protein product (AO090005000623): TPR repeat-containing protein [K13342]
  unnamed protein product (AO090005001175): peroxisomal targeting signal type 2 receptor [K13341]
  unnamed protein product (AO090003000555): peroxisomal membrane anchor protein (peroxin) [K13343]
  unnamed protein product (AO090005000629): peroxisomal biogenesis protein peroxin [K13344]
  unnamed protein product (AO090011000861): predicted protein [K28901]
  unnamed protein product (AO090009000415): predicted E3 ubiquitin ligase [K06664; EC 2.3.2.27, 2.3.2.36]
  unnamed protein product (AO090005000111): predicted E3 ubiquitin ligase, integral peroxisomal membrane protein [K13346; EC 2.3.2.27]
  unnamed protein product (AO090102000151): predicted E3 ubiquitin ligase involved in peroxisome organization [K13345]
  unnamed protein product (AO090701000381): ubiquitin-protein ligase [K10689; EC 2.3.2.23]
  unnamed protein product (AO090011000621): AAA+-type ATPase [K13338; EC 3.6.4.-]
  unnamed protein product (AO090005001500): peroxisome assembly factor 2 containing the AAA+-type ATPase domain [K13339; EC 3.6.4.-]
  unnamed protein product (AO090026000294): membrane protein involved in organellar division [K17969]
  unnamed protein product (AO090120000439): WD40 repeat [K17970]
  unnamed protein product (AO090010000776): vacuolar sorting protein VPS1, dynamin, and related proteins [K17065; EC 3.6.5.5]
  unnamed protein product (AO090120000484): mitofusin 1 GTPase, involved in mitochondrila biogenesis [K06030; EC 3.6.5.-]
  unnamed protein product (AO090003001238): predicted protein [K17775]
  unnamed protein product (AO090011000642): acyl-CoA synthetase [K01897; EC 6.2.1.3]
  unnamed protein product (AO090102000633): long-chain acyl-CoA synthetases (AMP-forming) [K01897; EC 6.2.1.3]
  unnamed protein product (AO090005000479): acyl-CoA oxidase [K00232; EC 1.3.3.6]
  unnamed protein product (AO090010000014): acyl-CoA oxidase [K00232; EC 1.3.3.6]
  unnamed protein product (AO090026000762): acyl-CoA oxidase [K00232; EC 1.3.3.6]
  unnamed protein product (AO090011000326): peroxisomal multifunctional beta-oxidation protein and related enzymes [K14729; EC 4.2.1.-, 1.1.1.-]
  unnamed protein product (AO090003001121): 3-oxoacyl CoA thiolase [K07513; EC 2.3.1.16]
  unnamed protein product (AO090005000090): 3-oxoacyl CoA thiolase [K07513; EC 2.3.1.16]
  unnamed protein product (AO090012000715): 3-oxoacyl CoA thiolase [K07513; EC 2.3.1.16]
  unnamed protein product (AO090026000515): 3-oxoacyl CoA thiolase [K07513; EC 2.3.1.16]
  unnamed protein product (AO090003000380): catalase [K03781; EC 1.11.1.6]
  unnamed protein product (AO090011000540): catalase [K03781; EC 1.11.1.6]
  unnamed protein product (AO090020000389): catalase [K03781; EC 1.11.1.6]
  unnamed protein product (AO090113000153): catalase [K03781; EC 1.11.1.6]
  unnamed protein product (AO090120000068): catalase [K03781; EC 1.11.1.6]
  unnamed protein product (AO090701000158): catalase [K03781; EC 1.11.1.6]
  unnamed protein product (AO090005000236): enoyl-CoA hydratase/isomerase [K13239; EC 5.3.3.8]
  unnamed protein product (AO090026000303): enoyl-CoA hydratase/isomerase [K13239; EC 5.3.3.8]
  unnamed protein product (AO090701000128): enoyl-CoA hydratase/isomerase [K13239; EC 5.3.3.8]
  unnamed protein product (AO090701000656): reductases with broad range of substrate specificities [K13237; EC 1.3.1.124]
  unnamed protein product (AO090001000295): carnitine O-acyltransferase CPT2/YAT1 [K00624; EC 2.3.1.7]
  unnamed protein product (AO090026000404): carnitine O-acyltransferase CRAT [K00624; EC 2.3.1.7]
  unnamed protein product (AO090023000899): acyl-CoA synthetase [K22133; EC 6.2.1.8]
  unnamed protein product (AO090005001404): NADP-dependent isocitrate dehydrogenase [K00031; EC 1.1.1.42]
  unnamed protein product (AO090005000624): thiamine pyrophosphate-requiring enzyme [K12261; EC 4.1.2.63]
  unnamed protein product (AO090020000337): phospholipase/carboxyhydrolase [K28998; EC 3.1.1.1]
  unnamed protein product (AO090010000170): citrate synthase [K01647; EC 2.3.3.1]
  unnamed protein product (AO090102000627): citrate synthase [K01647; EC 2.3.3.1]
  unnamed protein product (AO090005000438): NAD-dependent malate dehydrogenase [K00026; EC 1.1.1.37]
  unnamed protein product (AO090701000013): NAD-dependent malate dehydrogenase [K00026; EC 1.1.1.37]
  unnamed protein product (AO090009000557): malate synthase [K01638; EC 2.3.3.9]
  unnamed protein product (AO090011000679): aspartate aminotransferase/Glutamic oxaloacetic transaminase AAT2/GOT1 [K14454; EC 2.6.1.1]
  unnamed protein product (AO090012000111): aspartate aminotransferase/Glutamic oxaloacetic transaminase AAT1/GOT2 [K14454; EC 2.6.1.1]
  unnamed protein product (AO090012000899): aspartate aminotransferase/Glutamic oxaloacetic transaminase AAT2/GOT1 [K14454; EC 2.6.1.1]
  unnamed protein product (AO090120000135): aspartate aminotransferase/Glutamic oxaloacetic transaminase AAT2/GOT1 [K14454; EC 2.6.1.1]
  unnamed protein product (AO090701000041): aconitase/homoaconitase (aconitase superfamily) [K01705; EC 4.2.1.36]
  unnamed protein product (AO090005001567): kynurenine 3-monooxygenase and related flavoprotein monooxygenases [K00486; EC 1.14.13.9]
  unnamed protein product (AO090011000323): cystathionine beta-lyases/cystathionine gamma-synthases [K01760; EC 4.4.1.13]
  unnamed protein product (AO090005000883): glycerol-3-phosphate dehydrogenase/dihydroxyacetone 3-phosphate reductase [K00006; EC 1.1.1.8]
  unnamed protein product (AO090011000879): glycerol-3-phosphate dehydrogenase/dihydroxyacetone 3-phosphate reductase [K00006; EC 1.1.1.8]
  unnamed protein product (AO090005001092): pyridine nucleotide-disulphide oxidoreductase [K00383; EC 1.8.1.7]
  unnamed protein product (AO090011000920): predicted glutathione S-transferase [K29001; EC 1.8.5.1, 2.5.1.18]
  unnamed protein product (AO090012000247): predicted glutathione S-transferase [K29001; EC 1.8.5.1, 2.5.1.18]
  unnamed protein product (AO090009000385): GTP-binding protein DRG1 (ODN superfamily) [K06944; EC 3.6.5.-]
  unnamed protein product (AO090023000950): predicted signal transduction protein [K12200]
  unnamed protein product (AO090003000864): peroxisomal long-chain acyl-CoA transporter, ABC superfamily [K15628; EC 7.6.2.4]
  unnamed protein product (AO090012000602): peroxisomal long-chain acyl-CoA transporter, ABC superfamily [K15628; EC 7.6.2.4]
  unnamed protein product (AO090026000190): predicted protein [K13354]
  unnamed protein product (AO090102000637): predicted mitochondrial carrier protein [K13354]
  unnamed protein product (AO090005001575): very long-chain acyl-CoA synthetase/fatty acid transporter [K08745; EC 6.2.1.-]
  unnamed protein product (AO090009000582): very long-chain acyl-CoA synthetase/fatty acid transporter [K08745; EC 6.2.1.-]
  unnamed protein product (AO090026000514): acyl-CoA synthetases (AMP-forming)/AMP-acid ligases II [K08745; EC 6.2.1.-]
  unnamed protein product (AO090023000796): uncharacterized conserved protein [K22138]
  unnamed protein product (AO090026000785): uncharacterized conserved protein [K22139]
  AO090009000405: ADP/ATP carrier protein [K05863]
